Sphingolipid metabolism in Mycobacterium heraklionense
Subsystem of 512402.5 (emmamglass/ProbioticsAndWomensHealth), a genome-scale metabolic model of Mycobacterium heraklionense. It holds 3 reactions and 6 genes.
The model file names no subsystems; reactions are grouped by the subsystem or pathway that their identifiers have in BiGG, VMH, KEGG or MetaCyc, so a group may be only a fragment of its pathway.
Gene identifiers with a prefix, such as gim:F1728_15760, appear to be sequence matches in KEGG and can belong to other species.

1. Sulfatide sulfohydrolase (rxn06798_c), EC 3.1.6.1, 3.1.6.8
   Sulfatide + H2O ⇌ Sulfate + Cerebroside + H+  (cytosol)
   Genes: gim:F1728_15760 or plw:D5F53_27840 or gba:J421_2225

2. N-Acylsphingosine amidohydrolase (rxn15216_c), EC 3.5.1.23
   Ceramide + H2O ⇌ Sphingoid + Fatty acid  (cytosol)
   Genes: mmin:MMIN_36350 or nfr:ERS450000_03561

3. Sphinganine-1-phosphate aldolase (rxn32683_c), EC 4.1.2.27
   Sphinganine 1-phosphate ⇌ Phosphoethanolamine + Hexadecanal  (cytosol)
   Genes: mmin:MMIN_31470